# A6J549
Organism: Rattus norvegicus (translated from human by orthology)
Identifier: A6J549

Regulation collected from pathway and interaction resources:
- Mtor activates A6J549 [PhosphoSite, SIGNOR; PMID 26932461, 28112218]
- Akt1 (RAC-alpha serine/threonine-protein kinase) activates A6J549 [PhosphoSite, SIGNOR; PMID 26932461]
- Vim activates A6J549 [SIGNOR; PMID 21746880]
- Signalling regulators without a cited paper, each activates A6J549: Dyrk2 [PhosphoNetworks, Wang]; Fgfr2 [Wang]
- A0A0G2JSI8 regulates transcription of A6J549 [HTRIdb; PMID 20610535]
- E2f4 regulates transcription of A6J549 [HTRIdb; PMID 17531812]